Beta-carotene biosynthesis in Rhynchosporium secalis

Class: Carotenoid biosynthesis. Proteins placed by automatic annotation (unreviewed entries).

Member: lycopene beta-cyclase (EC 5.5.1.19); 15-cis-phytoene synthase (EC 2.5.1.32). Genes: RSE6_12132 (A0A1E1MPM6)
  gamma-carotene = all-trans-beta-carotene [RHEA:32239]
  all-trans-lycopene = gamma-carotene [RHEA:32219]
  2 (2E,6E,10E)-geranylgeranyl diphosphate = 15-cis-phytoene + 2 diphosphate [RHEA:34475]
